A KEGG organism pathway
Organism: Aphelocoma coerulescens (scrub jay) (Eukaryotes > Animals > Birds > Passeriformes)
Derived from the reference map by orthology, which does not show that the pathway is active here.
Only part of this genome's gene assignments is listed here.

[Reaction sequence 1]
(1) Oxaloacetate + Acetyl-CoA <=> Citrate. Citrate + CoA <=> Acetyl-CoA + H2O + Oxaloacetate (R00351, EC 2.3.3.1). Catalysed by citrate synthase: CS (138100017).
(2) Citrate <=> Isocitrate. Citrate <=> cis-Aconitate + H2O (R01325, EC 4.2.1.3). Catalysed by aconitate hydratase: ACO1 (138102928), ACO2 (138104005). Then: Isocitrate <=> cis-Aconitate + H2O (R01900, EC 4.2.1.3). Catalysed by aconitate hydratase: ACO1, ACO2. Alternatively: Citrate <=> Isocitrate (R01324, EC 4.2.1.3). Catalysed by aconitate hydratase: ACO1, ACO2.
(3) Isocitrate => 2-Oxoglutarate. Isocitrate + NADP+ <=> Oxalosuccinate + NADPH + H+ (R01899, EC 1.1.1.42). Catalysed by isocitrate dehydrogenase: IDH1 (138113666), IDH2 (138116264). Then: Oxalosuccinate <=> 2-Oxoglutarate + CO2 (R00268, EC 1.1.1.42). Catalysed by isocitrate dehydrogenase: IDH1, IDH2. Alternatively: Isocitrate + NADP+ <=> 2-Oxoglutarate + CO2 + NADPH + H+ (R00267, EC 1.1.1.42). Catalysed by isocitrate dehydrogenase: IDH1, IDH2. Alternatively: Isocitrate + NAD+ <=> 2-Oxoglutarate + CO2 + NADH + H+ (R00709, EC 1.1.1.41). Catalysed by isocitrate dehydrogenase (NAD+): IDH3G (138100432), IDH3B (138110111), IDH3A (138116292).

[Reaction sequence 2]
(1) Pyruvate + Thiamin diphosphate => 2-(alpha-Hydroxyethyl)thiamine diphosphate. Pyruvate + Thiamin diphosphate <=> 2-(alpha-Hydroxyethyl)thiamine diphosphate + CO2 (R00014, EC 1.2.4.1). Catalysed by pyruvate dehydrogenase E1 component subunit alpha: PDHA1 (138103721); pyruvate dehydrogenase E1 component subunit beta: PDHB (138117819).
(2) 2-(alpha-Hydroxyethyl)thiamine diphosphate + Enzyme N6-(lipoyl)lysine <=> [Dihydrolipoyllysine-residue acetyltransferase] S-acetyldihydrolipoyllysine + Thiamin diphosphate (R03270, EC 1.2.4.1). Catalysed by pyruvate dehydrogenase E1 component subunit alpha: PDHA1; pyruvate dehydrogenase E1 component subunit beta: PDHB.
(3) [Dihydrolipoyllysine-residue acetyltransferase] S-acetyldihydrolipoyllysine <=> Acetyl-CoA + Enzyme N6-(dihydrolipoyl)lysine. Acetyl-CoA + Enzyme N6-(dihydrolipoyl)lysine <=> CoA + [Dihydrolipoyllysine-residue acetyltransferase] S-acetyldihydrolipoyllysine (R02569, EC 2.3.1.12). Catalysed by pyruvate dehydrogenase E2 component (dihydrolipoyllysine-residue acetyltransferase): DLAT (138098251).
Alternative to steps 1-3: Pyruvate => Acetyl-CoA. Pyruvate + CoA + NAD+ <=> Acetyl-CoA + CO2 + NADH + H+ (R00209, EC 1.2.1.104). Catalysed by pyruvate dehydrogenase E1 component subunit alpha: PDHA1; pyruvate dehydrogenase E1 component subunit beta: PDHB; dihydrolipoyl dehydrogenase: DLD (138098404); pyruvate dehydrogenase E2 component (dihydrolipoyllysine-residue acetyltransferase): DLAT.
(4) Enzyme N6-(dihydrolipoyl)lysine <=> Enzyme N6-(lipoyl)lysine. Enzyme N6-(dihydrolipoyl)lysine + NAD+ <=> Enzyme N6-(lipoyl)lysine + NADH + H+ (R07618, EC 1.8.1.4). Catalysed by dihydrolipoyl dehydrogenase: DLD.

[Reaction sequence 3]
(1) Acetyl-CoA + Oxaloacetate <=> Citrate. Reaction R00351 (CS), as in step 1 of reaction sequence 1.
(2) Citrate <=> Isocitrate. Reaction R01325 (ACO1, ACO2), as in step 2 of reaction sequence 1. Then: Reaction R01900 (ACO1, ACO2), as in step 2 of reaction sequence 1. Alternatively: Reaction R01324 (ACO1, ACO2), as in step 2 of reaction sequence 1.
(3) Isocitrate => 2-Oxoglutarate. Reaction R01899 (IDH1, IDH2), as in step 3 of reaction sequence 1. Then: Reaction R00268 (IDH1, IDH2), as in step 3 of reaction sequence 1. Alternatively: Reaction R00267 (IDH1, IDH2), as in step 3 of reaction sequence 1. Alternatively: Reaction R00709 (IDH3G, IDH3B, IDH3A), as in step 3 of reaction sequence 1.
(4) 2-Oxoglutarate + Enzyme N6-(lipoyl)lysine => [Dihydrolipoyllysine-residue succinyltransferase] S-succinyldihydrolipoyllysine. 2-Oxoglutarate + Thiamin diphosphate <=> 3-Carboxy-1-hydroxypropyl-ThPP + CO2 (R00621, EC 1.2.4.2). Catalysed by 2-oxoglutarate dehydrogenase E1 component: OGDHL (138112315), OGDH (138121729). Then: 3-Carboxy-1-hydroxypropyl-ThPP + Enzyme N6-(lipoyl)lysine <=> [Dihydrolipoyllysine-residue succinyltransferase] S-succinyldihydrolipoyllysine + Thiamin diphosphate (R03316, EC 1.2.4.2). Catalysed by 2-oxoglutarate dehydrogenase E1 component: OGDHL, OGDH. Alternatively: 2-Oxoglutarate + Enzyme N6-(lipoyl)lysine <=> [Dihydrolipoyllysine-residue succinyltransferase] S-succinyldihydrolipoyllysine + CO2 (R01700, EC 1.2.4.2). Catalysed by 2-oxoglutarate dehydrogenase E1 component: OGDHL, OGDH.
(5) [Dihydrolipoyllysine-residue succinyltransferase] S-succinyldihydrolipoyllysine <=> Succinyl-CoA + Enzyme N6-(dihydrolipoyl)lysine. Succinyl-CoA + Enzyme N6-(dihydrolipoyl)lysine <=> CoA + [Dihydrolipoyllysine-residue succinyltransferase] S-succinyldihydrolipoyllysine (R02570, EC 2.3.1.61). Catalysed by 2-oxoglutarate dehydrogenase E2 component (dihydrolipoamide succinyltransferase): DLST (138111696).
(6) Enzyme N6-(dihydrolipoyl)lysine <=> Enzyme N6-(lipoyl)lysine. Reaction R07618 (DLD), as in step 4 of reaction sequence 2.
(7) Succinyl-CoA <=> Succinate. GTP + Succinate + CoA <=> GDP + Orthophosphate + Succinyl-CoA (R00432, EC 6.2.1.4). Catalysed by succinyl-CoA synthetase alpha subunit: SUCLG1 (138110071); succinyl-CoA synthetase beta subunit: SUCLA2 (138108232), SUCLG2 (138117305). Alternatively: ITP + Succinate + CoA <=> IDP + Orthophosphate + Succinyl-CoA (R00727, EC 6.2.1.4). Catalysed by succinyl-CoA synthetase alpha subunit: SUCLG1; succinyl-CoA synthetase beta subunit: SUCLA2, SUCLG2.
(8) Succinate <=> Fumarate. Quinone + Succinate <=> Hydroquinone + Fumarate (R02164, EC 1.3.5.1). Catalysed by succinate dehydrogenase (ubiquinone) flavoprotein subunit: SDHA (138104888); succinate dehydrogenase (ubiquinone) iron-sulfur subunit: SDHB (138121320); succinate dehydrogenase (ubiquinone) membrane anchor subunit: SDHD (138098226).
(9) Fumarate <=> (S)-Malate. (S)-Malate <=> Fumarate + H2O (R01082, EC 4.2.1.2). Catalysed by fumarate hydratase, class II: FH (138104887).
(10) (S)-Malate <=> Oxaloacetate. (S)-Malate + NAD+ <=> Oxaloacetate + NADH + H+ (R00342, EC 1.1.1.37). Catalysed by malate dehydrogenase: MDH1 (138107640); malate dehydrogenase: MDH2 (138120566).

[Further reactions]
Acetyl-CoA + Oxaloacetate <=> Citrate. ATP + Citrate + CoA <=> ADP + Orthophosphate + Acetyl-CoA + Oxaloacetate (R00352, EC 2.3.3.8). Catalysed by ATP citrate (pro-S)-lyase: ACLY (138099517).
Oxaloacetate => Phosphoenolpyruvate. GTP + Oxaloacetate <=> GDP + Phosphoenolpyruvate + CO2 (R00431, EC 4.1.1.32). Catalysed by phosphoenolpyruvate carboxykinase (GTP): PCK1 (138121127).
Oxaloacetate => Phosphoenolpyruvate. ITP + Oxaloacetate <=> IDP + Phosphoenolpyruvate + CO2 (R00726, EC 4.1.1.32). Catalysed by phosphoenolpyruvate carboxykinase (GTP): PCK1.
Pyruvate => Oxaloacetate. ATP + Pyruvate + HCO3- <=> ADP + Orthophosphate + Oxaloacetate (R00344, EC 6.4.1.1). Catalysed by pyruvate carboxylase: PC (138100264).

This pathway is Citrate cycle (TCA cycle) - Aphelocoma coerulescens (scrub jay).
KEGG pathway acoe00020
Class: Metabolism > Carbohydrate metabolism

[Modules complete in this genome]
Citrate cycle, first carbon oxidation, oxaloacetate => 2-oxoglutarate (M00010)
Gluconeogenesis, oxaloacetate => fructose-6P (M00003)
Pyruvate oxidation, pyruvate => acetyl-CoA (M00307)
